L-glutamate biosynthesis via GLT pathway in Glycine max

Class: Amino-acid biosynthesis. Proteins placed by automatic annotation (unreviewed entries).

Sub-pathway: L-glutamate from 2-oxoglutarate and L-glutamine (NAD(+) route)
Step 1 of 1: glutamate synthase (NADH) (EC 1.4.1.14). Genes: GLYMA_14G162300 (I1MAK3), LOC100809905 (A0A0R0EJ07), LOC100819513 (A0A0R0JMI0), LOC100815931 (A0A0R0KBX5)
  2 L-glutamate + NAD(+) = L-glutamine + 2-oxoglutarate + NADH + H(+) [RHEA:13753]
